A KEGG organism pathway
Organism: Vairimorpha ceranae (Eukaryotes > Fungi > Fungi incertae sedis > Microsporidia)
Genes are placed on KEGG's reference pathway by orthology. The organism may not use every step.

[Reactions]
1-Phosphatidyl-D-myo-inositol => (GlcNAc)1 (Ino-P)1. UDP-N-acetyl-D-glucosamine + 1-Phosphatidyl-D-myo-inositol <=> UDP + G00143 (R05916, EC 2.4.1.198). Catalysed by phosphatidylinositol N-acetylglucosaminyltransferase subunit A: NCER_101404.
(GlcNAc)1 (Ino-P)1 => (GlcN)1 (Ino-P)1. G00143 + H2O <=> G00144 + Acetate (R05917, EC 3.5.1.89). Catalysed by N-acetylglucosaminylphosphatidylinositol deacetylase: NCER_100856.
(GlcN)1 (Ino(acyl)-P)1 (Man)1 <=> (GlcN)1 (Ino(acyl)-P)1 (Man)2. G00146 + Dolichyl phosphate D-mannose <=> G13128 + Dolichyl phosphate (R12350, EC 2.4.1.-). Catalysed by GPI mannosyltransferase 2: NCER_101387.
(GlcN)1 (Ino(acyl)-P)1 (Man)3 (EtN)1 (P)1 => (GlcN)1 (Ino(acyl)-P)1 (Man)3 (EtN)2 (P)2. Phosphatidylethanolamine + G00149 <=> 1,2-Diacyl-sn-glycerol + G13044 (R08107, EC 2.7.-.-). Catalysed by GPI ethanolamine phosphate transferase 3 subunit O: NCER_101185.
(GlcN)1 (Ino(acyl)-P)1 (Man)4 (EtN)1 (P)1 + Phosphatidylethanolamine => (GlcN)1 (Ino(acyl)-P)1 (Man)4 (EtN)2 (P)2. Phosphatidylethanolamine + G00140 <=> 1,2-Diacyl-sn-glycerol + G00141 (R05923, EC 2.7.-.-). Catalysed by GPI ethanolamine phosphate transferase 3 subunit O: NCER_101185.

[Other genes on the map]
NCER_102083: hypothetical protein [K05290]

This pathway is Glycosylphosphatidylinositol (GPI)-anchor biosynthesis - Vairimorpha ceranae.
KEGG pathway nce00563
Class: Metabolism > Glycan biosynthesis and metabolism
